L-leucine biosynthesis in Lactobacillus acidophilus NCFM

Class: Amino-acid biosynthesis. Proteins placed by automatic annotation (unreviewed entries).

Sub-pathway: L-leucine from 3-methyl-2-oxobutanoate
Step 4 of 4: branched-chain-amino-acid transaminase (EC 2.6.1.42). Genes: ilvE (LBA1341, Q5FJF6)
  L-valine + 2-oxoglutarate = 3-methyl-2-oxobutanoate + L-glutamate [RHEA:24813]
  L-isoleucine + 2-oxoglutarate = (S)-3-methyl-2-oxopentanoate + L-glutamate [RHEA:24801]
  L-leucine + 2-oxoglutarate = 4-methyl-2-oxopentanoate + L-glutamate [RHEA:18321]
